Cornified envelope formation - Teleopsis dalmanni (Malaysian stalk-eyed fly)
KEGG pathway tda04382
Organism: Teleopsis dalmanni (Malaysian stalk-eyed fly) (Eukaryotes > Animals > Insects > Diptera)
The steps and any description are KEGG's general ones. This genome's genes are matched to them by orthology.
Class: Organismal Systems > Development and regeneration

## Genes
  pyd (119678560): tight junction protein ZO-1 isoform X1 [K05701]
  shot (119683566): microtubule-actin cross-linking factor 1 isoform X1 [K10382]
  119672313: laminin subunit alpha-like [K06240]
  119673207: laminin subunit alpha-like [K06240]
  vkg (119662686): collagen alpha-1(IV) chain isoform X1 [K06237]
  Col4a1 (119662753): collagen alpha-1(IV) chain [K06237]
  Liprin-gamma (119677448): kazrin isoform X1 [K28344]
  119687554: annulin isoform X1 [K05619; EC 2.3.2.13]
  119670096: elongation of very long chain fatty acids protein 4-like [K10249; EC 2.3.1.199]
  119670216: elongation of very long chain fatty acids protein 4-like [K10249; EC 2.3.1.199]
  119662041: long-chain fatty acid transport protein 4-like [K08745; EC 6.2.1.-]
  Fatp3 (119678785): long-chain fatty acid transport protein 4 [K08745; EC 6.2.1.-]
  119679603: long-chain fatty acid transport protein 4-like [K08745; EC 6.2.1.-]
  119685296: long-chain fatty acid transport protein 4-like [K08745; EC 6.2.1.-]
  Spt-I (119684517): serine palmitoyltransferase 1 [K00654; EC 2.3.1.50]
  lace (119689426): serine palmitoyltransferase 2 [K00654; EC 2.3.1.50]
  Kdsr (119685892): 3-ketodihydrosphingosine reductase isoform X1 [K04708; EC 1.1.1.102]
  119675230: ceramide glucosyltransferase-like [K00720; EC 2.4.1.80]
  119680740: ceramide glucosyltransferase-like [K00720; EC 2.4.1.80]
  119676615: lysosomal acid glucosylceramidase-like [K01201; EC 3.2.1.45]
  119683013: lysosomal acid glucosylceramidase-like [K01201; EC 3.2.1.45]
  119683275: lysosomal acid glucosylceramidase-like [K01201; EC 3.2.1.45]
  119685659: lysosomal acid glucosylceramidase-like [K01201; EC 3.2.1.45]
  119687474: non-lysosomal glucosylceramidase isoform X1 [K17108; EC 3.2.1.45]
  mts (119687321): serine/threonine-protein phosphatase PP2A [K04382; EC 3.1.3.16]
  119685262: serine/threonine-protein phosphatase PP2A 65 kDa regulatory subunit-like [K03456]
  Pp2A-29B (119687612): serine/threonine-protein phosphatase PP2A 65 kDa regulatory subunit isoform X1 [K03456]
  119676714: protein phosphatase PP2A 55 kDa regulatory subunit [K04354]
  119677791: protein phosphatase PP2A 55 kDa regulatory subunit-like [K04354]
  119681772: serine/threonine-protein phosphatase 2A regulatory subunit B'' subunit gamma-like [K11583]
  119684877: serine/threonine-protein phosphatase 2A regulatory subunit B'' subunit gamma-like [K11583]
  119678411: serine/threonine-protein phosphatase 2A 56 kDa regulatory subunit gamma isoform-like isoform X1 [K11584]
  119679314: serine/threonine-protein phosphatase 2A 56 kDa regulatory subunit gamma isoform-like isoform X1 [K11584]
  119683630: serine/threonine-protein phosphatase 2A 56 kDa regulatory subunit delta isoform-like [K11584]
  119683752: serine/threonine-protein phosphatase 2A 56 kDa regulatory subunit gamma isoform-like [K11584]
  wdb (119686409): serine/threonine-protein phosphatase 2A 56 kDa regulatory subunit epsilon isoform isoform X1 [K11584]
  119669036: furin-like protease 2 [K01349; EC 3.4.21.75]
  119669037: furin-like protease 2 [K01349; EC 3.4.21.75]
  119675719: furin-like protease 1 [K01349; EC 3.4.21.75]
  119671286: bleomycin hydrolase-like isoform X1 [K01372; EC 3.4.22.40]
  119671327: bleomycin hydrolase-like [K01372; EC 3.4.22.40]
